3,4-dihydroxybenzoate biosynthesis in Aeromicrobium camelliae

Class: Aromatic compound metabolism. Proteins placed by automatic annotation (unreviewed entries).

Sub-pathway: 3,4-dihydroxybenzoate from 3-dehydroquinate
Step 2 of 2: 3-dehydroshikimate dehydratase (EC 4.2.1.118). Genes: EHW97_04490 (A0A3N6WVD2)
  3-dehydroshikimate = 3,4-dihydroxybenzoate + H2O [RHEA:24848]
